Organism: Oryza brachyantha
Source: MapMan bin assignment (PLAZA 5.0)

HRD1 E3 ligase complex (7):
OB01G45490 LOC102719213 OB03G21410 LOC102715832 LOC102701772 LOC102708616 LOC102712916

Substrate extraction (3):
- LOC102713354 (plant UBX domain-containing protein 1)
- LOC102716036 (derlin-1)
- LOC102717229 (derlin-2)

Substrate processing (4):
- LOC102701646 (peptide-N(4)-(N-acetyl-beta-glucosaminyl)asparagine amidase)
- LOC102703196 (probable ubiquitin conjugation factor E4)
- LOC102722315 (phospholipase A-2-activating protein)
- OB08G28680

Delivery to (9):
LOC102711591, OB04G19160, LOC102714102, OB10G24380, LOC102711127, LOC102706442, OB03G12480, OB01G41720, OB04G19110

MapMan bin: Protein homeostasis > ubiquitin-proteasome system > membrane-associated protein degradation > ER-associated protein degradation (ERAD)
Identifier: 19.2.4.2
Parent bin: Protein homeostasis > ubiquitin-proteasome system > membrane-associated protein degradation
Child terms with annotated genes: Protein homeostasis > ubiquitin-proteasome system > membrane-associated protein degradation > ER-associated protein degradation (ERAD) > HRD1 E3 ubiquitin ligase complex (7); Protein homeostasis > ubiquitin-proteasome system > membrane-associated protein degradation > ER-associated protein degradation (ERAD) > substrate extraction (3); Protein homeostasis > ubiquitin-proteasome system > membrane-associated protein degradation > ER-associated protein degradation (ERAD) > substrate processing (4); Protein homeostasis > ubiquitin-proteasome system > membrane-associated protein degradation > ER-associated protein degradation (ERAD) > delivery to proteasome (9)
